(R,R)-butane-2,3-diol biosynthesis in Aspergillus tamarii

Class: Polyol metabolism. Proteins placed by automatic annotation (unreviewed entries).

Sub-pathway: (R,R)-butane-2,3-diol from pyruvate
Step 2 of 3: acetolactate decarboxylase (EC 4.1.1.5). Genes: BDV40DRAFT_298137 (A0A5N6V1J5)
  (2S)-2-acetolactate + H(+) = (R)-acetoin + CO2 [RHEA:21580]
